# Nitrogen metabolism - Diachasma alloeum
KEGG pathway dam00910
Organism: Diachasma alloeum (Eukaryotes > Animals > Insects > Hymenoptera)
Projected from a reference pathway through KEGG orthologs, so not all of it need apply to this organism.
Class: Metabolism > Energy metabolism

Reactions:
- Ammonia => L-Glutamine. ATP + L-Glutamate + Ammonia <=> ADP + Orthophosphate + L-Glutamine (R00253, EC 6.3.1.2). Catalysed by glutamine synthetase: Gs2 (107042864).
- L-Glutamate <=> Ammonia. L-Glutamate + NAD+ + H2O <=> 2-Oxoglutarate + Ammonia + NADH + H+ (R00243, EC 1.4.1.3). Catalysed by glutamate dehydrogenase (NAD(P)+): Gdh (107048637).
- L-Glutamate <=> Ammonia. L-Glutamate + NADP+ + H2O <=> 2-Oxoglutarate + Ammonia + NADPH + H+ (R00248, EC 1.4.1.3). Catalysed by glutamate dehydrogenase (NAD(P)+): Gdh.
- L-Glutamine => L-Glutamate. 2 L-Glutamate + NAD+ <=> L-Glutamine + 2-Oxoglutarate + NADH + H+ (R00093, EC 1.4.1.14). Catalysed by glutamate synthase (NADH): 107043748.
- CO2 => HCO3-. HCO3- + H+ <=> CO2 + H2O (R10092, EC 4.2.1.1). Catalysed by carbonic anhydrase: CAH1 (107046619), 107048347, 107048762, 107041458; carbonic anhydrase: CAHbeta (107041744); carbonic anhydrase 2: 107043209, 107048341, 107048346, 107040168; carbonic anhydrase 4: 107039710.
